Porphyrin metabolism - Halomonas elongata
KEGG pathway hel00860
Organism: Halomonas elongata (Prokaryotes > Bacteria > other Gammaproteobacteria > Halomonas)
Genes are placed on KEGG's reference pathway by orthology. The organism may not use every step.
Class: Metabolism > Metabolism of cofactors and vitamins

[Heme biosynthesis, plants and bacteria, glutamate => heme (module M00121, complete in this genome)]
Step 1: L-Glutamate => L-Glutamyl-tRNA(Glu). tRNA(Glu) + L-Glutamate + ATP <=> L-Glutamyl-tRNA(Glu) + Diphosphate + AMP (R05578, EC 6.1.1.17). Catalysed by glutamyl-tRNA synthetase: gltX (HELO_3119).
Step 2: L-Glutamyl-tRNA(Glu) => (S)-4-Amino-5-oxopentanoate. L-Glutamyl-tRNA(Glu) + NADPH + H+ <=> (S)-4-Amino-5-oxopentanoate + tRNA(Glu) + NADP+ (R04109, EC 1.2.1.70). Catalysed by glutamyl-tRNA reductase: hemA (HELO_1881).
Step 3: (S)-4-Amino-5-oxopentanoate => 5-Aminolevulinate. 5-Aminolevulinate <=> (S)-4-Amino-5-oxopentanoate (R02272, EC 5.4.3.8). Catalysed by glutamate-1-semialdehyde 2,1-aminomutase: hemL (HELO_4464).
Step 4: 5-Aminolevulinate => Porphobilinogen. 2 5-Aminolevulinate <=> Porphobilinogen + 2 H2O (R00036, EC 4.2.1.24). Catalysed by porphobilinogen synthase: hemB (HELO_3779).
Step 5: Porphobilinogen => Hydroxymethylbilane. 4 Porphobilinogen + H2O <=> Hydroxymethylbilane + 4 Ammonia (R00084, EC 2.5.1.61). Catalysed by hydroxymethylbilane synthase: hemC (HELO_4255).
Step 6: Hydroxymethylbilane => Uroporphyrinogen III. Hydroxymethylbilane <=> Uroporphyrinogen III + H2O (R03165, EC 4.2.1.75). Catalysed by uroporphyrinogen-III synthase: hemD (HELO_4254).
Step 7: Uroporphyrinogen III => Coproporphyrinogen III. Uroporphyrinogen III <=> Coproporphyrinogen III + 4 CO2 (R03197, EC 4.1.1.37). Catalysed by uroporphyrinogen decarboxylase: hemE (HELO_1089).
Step 8: Coproporphyrinogen III => Protoporphyrinogen IX. Coproporphyrinogen III + Oxygen <=> Protoporphyrinogen IX + 2 CO2 + 2 H2O (R03220, EC 1.3.3.3). Catalysed by coproporphyrinogen III oxidase: hemF (HELO_1379). Alternatively: Coproporphyrinogen III + 2 S-Adenosyl-L-methionine <=> Protoporphyrinogen IX + 2 CO2 + 2 L-Methionine + 2 5'-Deoxyadenosine (R06895, EC 1.3.98.3). Catalysed by oxygen-independent coproporphyrinogen III oxidase: hemN (HELO_2849).
Step 9: Protoporphyrinogen IX => Protoporphyrin. Protoporphyrinogen IX + 3 Acceptor <=> Protoporphyrin + 3 Reduced acceptor (R12605, EC 1.3.99.-). Catalysed by protoporphyrinogen IX oxidase: HELO_4462.
Step 10: Protoporphyrin => Heme. Protoporphyrin + Fe2+ <=> Heme + 2 H+ (R00310, EC 4.98.1.1). Catalysed by protoporphyrin/coproporphyrin ferrochelatase: hemH (HELO_3520).

[Cobalamin biosynthesis, cobyrinate a,c-diamide => cobalamin (module M00122, complete in this genome)]
Step 1: Cob(II)yrinate a,c diamide => Adenosyl cobyrinate a,c diamide. 2 ATP + 2 Cob(II)yrinate a,c diamide + [Reduced NADPH---hemoprotein reductase] <=> 2 Triphosphate + 2 Adenosyl cobyrinate a,c diamide + [Oxidized NADPH---hemoprotein reductase] (R12184, EC 2.5.1.17). Catalysed by cob(I)alamin adenosyltransferase: cobO2 (HELO_3440), cobO1 (HELO_1842).
Step 2: Adenosyl cobyrinate a,c diamide => Adenosyl cobyrinate hexaamide. Adenosyl cobyrinate a,c diamide + 4 L-Glutamine + 4 ATP + 4 H2O <=> Adenosyl cobyrinate hexaamide + 4 L-Glutamate + 4 Orthophosphate + 4 ADP (R05225, EC 6.3.5.10). Catalysed by adenosylcobyric acid synthase: cobQ (HELO_1844).
Step 3: Adenosyl cobyrinate hexaamide => Adenosyl cobinamide. ATP + Adenosyl cobyrinate hexaamide + (R)-1-Aminopropan-2-ol <=> ADP + Orthophosphate + Adenosyl cobinamide (R07302, EC 6.3.1.10). Catalysed by adenosylcobinamide-phosphate synthase: cbiB (HELO_1816).
Step 4: Adenosyl cobinamide => Adenosyl cobinamide phosphate. Adenosyl cobinamide + ATP <=> Adenosyl cobinamide phosphate + ADP (R05221, EC 2.7.1.156). Catalysed by adenosylcobinamide kinase / adenosylcobinamide-phosphate guanylyltransferase: cobU (HELO_1818), HELO_1821. Alternatively: Adenosyl cobinamide + GTP <=> Adenosyl cobinamide phosphate + GDP (R06558, EC 2.7.1.156). Catalysed by adenosylcobinamide kinase / adenosylcobinamide-phosphate guanylyltransferase: cobU, HELO_1821.
* Alternative to steps 3-4: Adenosyl cobyrinate hexaamide => Adenosyl cobinamide phosphate. Adenosyl cobyrinate hexaamide + D-1-Aminopropan-2-ol O-phosphate + ATP <=> Adenosyl cobinamide phosphate + ADP + Orthophosphate (R06529, EC 6.3.1.10). Catalysed by adenosylcobinamide-phosphate synthase: cbiB.
Step 5: Adenosyl cobinamide phosphate => Adenosine-GDP-cobinamide. Adenosyl cobinamide phosphate + GTP <=> Adenosine-GDP-cobinamide + Diphosphate (R05222, EC 2.7.7.62). Catalysed by adenosylcobinamide kinase / adenosylcobinamide-phosphate guanylyltransferase: cobU, HELO_1821.
Step 6: New starting compound: Dimethylbenzimidazole => N1-(5-Phospho-alpha-D-ribosyl)-5,6-dimethylbenzimidazole. Nicotinate D-ribonucleotide + Dimethylbenzimidazole <=> Nicotinate + N1-(5-Phospho-alpha-D-ribosyl)-5,6-dimethylbenzimidazole + H+ (R04148, EC 2.4.2.21). Catalysed by nicotinate-nucleotide--dimethylbenzimidazole phosphoribosyltransferase: cobT (HELO_1815).
Step 7: N1-(5-Phospho-alpha-D-ribosyl)-5,6-dimethylbenzimidazole => alpha-Ribazole. N1-(5-Phospho-alpha-D-ribosyl)-5,6-dimethylbenzimidazole + H2O <=> alpha-Ribazole + Orthophosphate (R04594, EC 3.1.3.73). Catalysed by alpha-ribazole phosphatase: HELO_1820.
Step 8: Adenosine-GDP-cobinamide + alpha-Ribazole => Cobamide coenzyme. Cobamide coenzyme + GMP <=> Adenosine-GDP-cobinamide + alpha-Ribazole (R05223, EC 2.7.8.26). Catalysed by adenosylcobinamide-GDP ribazoletransferase: cobS (HELO_1819).

[Cobalamin biosynthesis, aerobic, uroporphyrinogen III => precorrin 2 => cobyrinate a,c-diamide (module M00925, partly present)]
Step 1: Uroporphyrinogen III => Precorrin 2. 2 S-Adenosyl-L-methionine + Uroporphyrinogen III <=> 2 S-Adenosyl-L-homocysteine + Precorrin 2 (R03194, EC 2.1.1.107). Catalysed by uroporphyrin-III C-methyltransferase: sirA2 (HELO_3230), sirA1 (HELO_2263); uroporphyrin-III C-methyltransferase: hemX (HELO_4253).
Step 2: Precorrin 2 => Precorrin 3A. S-Adenosyl-L-methionine + Precorrin 2 <=> S-Adenosyl-L-homocysteine + Precorrin 3A + H+ (R03948, EC 2.1.1.130). Catalysed by precorrin-2/cobalt-factor-2 C20-methyltransferase: cobI (HELO_1835).
Step 3: Precorrin 3A => Precorrin 3B. Precorrin 3A + Oxygen + NADH + H+ <=> Precorrin 3B + NAD+ + H2O (R05217, EC 1.14.13.83). Catalysed by precorrin-3B synthase: cobG (HELO_1833).
Step 4: Precorrin 3B => Precorrin 4. S-Adenosyl-L-methionine + Precorrin 3B <=> S-Adenosyl-L-homocysteine + Precorrin 4 (R05180, EC 2.1.1.131). Catalysed by precorrin-3B C17-methyltransferase / cobalt-factor III methyltransferase: cobJ (HELO_1836).
Step 5: Precorrin 4 => Precorrin 5. S-Adenosyl-L-methionine + Precorrin 4 <=> S-Adenosyl-L-homocysteine + Precorrin 5 (R05181, EC 2.1.1.133). Catalysed by precorrin-4/cobalt-precorrin-4 C11-methyltransferase: cobM (HELO_1840).
Step 6: Precorrin 5 => Precorrin 6X. Precorrin 6X + Acetate + S-Adenosyl-L-homocysteine <=> Precorrin 5 + S-Adenosyl-L-methionine + H2O (R05219, EC 2.1.1.152). Catalysed by precorrin-6A synthase: cobF (HELO_1841).
Step 7: Precorrin 6X => Precorrin 6Y. Precorrin 6Y + NADP+ <=> Precorrin 6X + NADPH + H+ (R05150, EC 1.3.1.54). Catalysed by precorrin-6A/cobalt-precorrin-6A reductase: cobK (HELO_1837).
Step 8: Precorrin 6Y => Precorrin 8X. 2 S-Adenosyl-L-methionine + Precorrin 6Y <=> 2 S-Adenosyl-L-homocysteine + Precorrin 8X + CO2 (R05149, EC 2.1.1.132). Catalysed by precorrin-6B C5,15-methyltransferase / cobalt-precorrin-6B C5,C15-methyltransferase: cobL (HELO_1838).
Step 9: Precorrin 8X <=> Hydrogenobyrinate (R05177, EC 5.4.99.61). Catalysed by precorrin-8X/cobalt-precorrin-8 methylmutase: cobH (HELO_1834).
Step 10: Hydrogenobyrinate => Hydrogenobyrinate a,c diamide. Hydrogenobyrinate + 2 L-Glutamine + 2 ATP + 2 H2O <=> Hydrogenobyrinate a,c diamide + 2 Orthophosphate + 2 L-Glutamate + 2 ADP (R05224, EC 6.3.5.9). Catalysed by cobyrinic acid a,c-diamide synthase: cobB (HELO_1830).
Step 11: Hydrogenobyrinate a,c diamide => Cob(II)yrinate a,c diamide. Hydrogenobyrinate a,c diamide + Cobalt ion + ATP + H2O <=> Cob(II)yrinate a,c diamide + Orthophosphate + ADP + H+ (R05227, EC 6.6.1.2). Catalysed by cobaltochelatase CobN: cobN (HELO_1832).

[Cobalamin biosynthesis, anaerobic, uroporphyrinogen III => sirohydrochlorin => cobyrinate a,c-diamide (module M00924, partly present)]
Step 1: Uroporphyrinogen III => Precorrin 2. Reaction R03194 (sirA2, sirA1, hemX), as in step 1 of module M00925.
Step 2: Precorrin 2 => Sirohydrochlorin. Reaction R03947. No gene is listed for this step.
Step 3: Sirohydrochlorin => Cobalt-sirohydrochlorin. Sirohydrochlorin + Cobalt ion <=> Cobalt-sirohydrochlorin + 2 H+ (R05807, EC 4.99.1.3). Catalysed by sirohydrochlorin cobaltochelatase: HELO_1273.
Step 4: Cobalt-sirohydrochlorin => Cobalt-factor III. Cobalt-sirohydrochlorin + S-Adenosyl-L-methionine <=> Cobalt-factor III + S-Adenosyl-L-homocysteine (R05808, EC 2.1.1.151). Catalysed by precorrin-2/cobalt-factor-2 C20-methyltransferase: cobI.
Step 5: Cobalt-factor III => Cobalt-precorrin 4. S-Adenosyl-L-methionine + Cobalt-factor III + Reduced acceptor <=> S-Adenosyl-L-homocysteine + Cobalt-precorrin 4 + Acceptor (R11580, EC 2.1.1.272). Catalysed by precorrin-3B C17-methyltransferase / cobalt-factor III methyltransferase: cobJ.
Step 6: Cobalt-precorrin 4 => Cobalt-precorrin 5A. Cobalt-precorrin 4 + S-Adenosyl-L-methionine <=> Cobalt-precorrin 5A + S-Adenosyl-L-homocysteine (R05810, EC 2.1.1.271). Catalysed by precorrin-4/cobalt-precorrin-4 C11-methyltransferase: cobM.
Step 7: Cobalt-precorrin 5A => Cobalt-precorrin 5B. Cobalt-precorrin 5A + H2O <=> Cobalt-precorrin 5B + Acetaldehyde (R07772, EC 3.7.1.12). Catalysed by cobalt-precorrin 5A hydrolase: HELO_1839.
Step 8: Cobalt-precorrin 5B => Cobalt-precorrin 6. Reaction R07773. No gene is listed for this step.
Step 9: Cobalt-precorrin 6 => Cobalt-dihydro-precorrin 6. Cobalt-precorrin 6 + NADH + H+ <=> Cobalt-dihydro-precorrin 6 + NAD+ (R05812, EC 1.3.1.106). Catalysed by precorrin-6A/cobalt-precorrin-6A reductase: cobK.
Step 10: Cobalt-dihydro-precorrin 6 => Cobalt-precorrin 7. Cobalt-dihydro-precorrin 6 + S-Adenosyl-L-methionine <=> Cobalt-precorrin 7 + S-Adenosyl-L-homocysteine + CO2 (R07774, EC 2.1.1.196). Catalysed by precorrin-6B C5,15-methyltransferase / cobalt-precorrin-6B C5,C15-methyltransferase: cobL.
Step 11: Cobalt-precorrin 7 => Cobalt-precorrin 8. Cobalt-precorrin 7 + S-Adenosyl-L-methionine <=> Cobalt-precorrin 8 + S-Adenosyl-L-homocysteine (R07775, EC 2.1.1.289). Catalysed by precorrin-6B C5,15-methyltransferase / cobalt-precorrin-6B C5,C15-methyltransferase: cobL.
Step 12: Cobalt-precorrin 8 <=> Cobyrinate (R05814, EC 5.4.99.60). Catalysed by precorrin-8X/cobalt-precorrin-8 methylmutase: cobH.
Step 13: Cobyrinate => Cob(II)yrinate a,c diamide. Cobyrinate + 2 L-Glutamine + 2 ATP + 2 H2O <=> Cob(II)yrinate a,c diamide + 2 L-Glutamate + 2 ADP + 2 Orthophosphate (R05815, EC 6.3.5.11). Catalysed by cobyrinic acid a,c-diamide synthase: cobB.

[Further reactions]
* Coproporphyrin III => Fe-coproporphyrin III. Fe-coproporphyrin III + 2 H+ <=> Coproporphyrin III + Fe2+ (R11329, EC 4.99.1.9). Catalysed by protoporphyrin/coproporphyrin ferrochelatase: hemH.
* Cob(I)yrinate a,c diamide => Adenosyl cobyrinate a,c diamide. Cob(I)yrinate a,c diamide + ATP <=> Adenosyl cobyrinate a,c diamide + Triphosphate (R05220, EC 2.5.1.17). Catalysed by cob(I)alamin adenosyltransferase: cobO2, cobO1.
* Uroporphyrinogen I => Coproporphyrinogen I. Uroporphyrinogen I <=> Coproporphyrinogen I + 4 CO2 (R04972, EC 4.1.1.37). Catalysed by uroporphyrinogen decarboxylase: hemE.
* Protoporphyrin => Magnesium protoporphyrin. ATP + Protoporphyrin + Magnesium cation + H2O <=> ADP + Orthophosphate + Magnesium protoporphyrin + 2 H+ (R03877, EC 6.6.1.1). Catalysed by magnesium chelatase subunit D: chlD (HELO_1829).
* Fe2+ => Fe3+. Oxygen + 4 Fe2+ + 4 H+ <=> 4 Fe3+ + 2 H2O (R00078, EC 1.16.3.1). Catalysed by bacterioferritin: bfr (HELO_1363).
* Heme => Heme O. Heme + H2O + trans,trans-Farnesyl diphosphate <=> Heme O + Diphosphate (R07411, EC 2.5.1.141). Catalysed by heme o synthase: cyoE2 (HELO_2510), cyoE1 (HELO_3151).
* Heme O => Heme A. Heme O + H2O + 2 Acceptor <=> Heme A + 2 Reduced acceptor (R07412, EC 1.17.99.9). Catalysed by heme a synthase: ctaA (HELO_2509).
* Cob(I)alamin => Cobamide coenzyme. ATP + Cob(I)alamin <=> Triphosphate + Cobamide coenzyme (R01492, EC 2.5.1.17). Catalysed by cob(I)alamin adenosyltransferase: cobO2, cobO1.
* L-Threonine O-3-phosphate => D-1-Aminopropan-2-ol O-phosphate. L-Threonine O-3-phosphate <=> D-1-Aminopropan-2-ol O-phosphate + CO2 (R06530, EC 4.1.1.81). Catalysed by threonine-phosphate decarboxylase: cobD (HELO_1817).
* Cobinamide => Adenosyl cobinamide. ATP + Cobinamide <=> Triphosphate + Adenosyl cobinamide (R07268, EC 2.5.1.17). Catalysed by cob(I)alamin adenosyltransferase: cobO2, cobO1.

[Modules complete in this genome]
* Heme biosynthesis, plants and bacteria, glutamate => heme (M00121)
* Cobalamin biosynthesis, cobyrinate a,c-diamide => cobalamin (M00122)
